MapMan bin: Cell cycle organisation > mitosis and meiosis > meiotic recombination > meiotic crossover > class I interference-sensitive crossover pathway > MSH4-MSH5 Holliday junction stabilizing heterodimer > component MSH4
Species: Oropetium thomaeum
Database: MapMan bin assignment (PLAZA 5.0)
Identifier: 13.3.5.5.1.2.1
Parent bin: Cell cycle organisation > mitosis and meiosis > meiotic recombination > meiotic crossover > class I interference-sensitive crossover pathway > MSH4-MSH5 Holliday junction stabilizing heterodimer

Genes assigned to this bin (1):
- Ot_Chr7_gn38155
